L-phenylalanine biosynthesis in Paucidesulfovibrio gracilis DSM 16080

Class: Amino-acid biosynthesis. Proteins placed by automatic annotation (unreviewed entries).

Sub-pathway: phenylpyruvate from prephenate
Step 1 of 1: prephenate dehydratase (EC 4.2.1.51); chorismate mutase (EC 5.4.99.5). Genes: SAMN02745704_00244 (A0A1T4W3Y4)
  prephenate + H(+) = 3-phenylpyruvate + CO2 + H2O [RHEA:21648]
  chorismate = prephenate [RHEA:13897]
